Glutathione biosynthesis in Nothocercus nigrocapillus

Class: Sulfur metabolism. Proteins placed by automatic annotation (unreviewed entries).

Sub-pathway: glutathione from L-cysteine and L-glutamate
Step 1 of 2: glutamate--cysteine ligase (EC 6.3.2.2). Genes: Gclc (NOTNIG_R06751, A0A851TEN2)
  L-cysteine + L-glutamate + ATP = gamma-L-glutamyl-L-cysteine + ADP + phosphate + H(+) [RHEA:13285]
Step 2 of 2: glutathione synthase (EC 6.3.2.3). Genes: Gss (NOTNIG_R03838, A0A851TD97)
  gamma-L-glutamyl-L-cysteine + glycine + ATP = glutathione + ADP + phosphate + H(+) [RHEA:13557]
  gamma-L-glutamyl-(2S)-2-aminobutanoate + glycine + ATP = ophthalmate + ADP + phosphate + H(+) [RHEA:72075]

Not placed at a step:
Other members. Genes: Gclm (NOTNIG_R12698, A0A851SUB9)
